MapMan bin: Cell cycle organisation > DNA replication > maturation > ribonuclease H2 complex > subunit A
Species: Zostera marina
Database: MapMan bin assignment (PLAZA 5.0)
Identifier: 13.2.4.1.1
Parent bin: Cell cycle organisation > DNA replication > maturation > ribonuclease H2 complex

Genes assigned to this bin (2):
- Zosma02g24680
- Zosma02g09980
